Glycine, serine, alanine, and threonine metabolism in Actinomyces timonensis DSM 23838
Subsystem of AGORA2 Actinomyces timonensis DSM 23838, a genome-scale metabolic model of Actinomyces timonensis DSM 23838, version 2.01. It holds 12 reactions and 12 genes.

1. aspartate kinase, irreversible (ASPKi)
   L-aspartate + ATP -> 4-Phospho-L-aspartate + ADP  (cytosol)
   Genes: A1QA_RS0104225

2. aspartate-semialdehyde dehydrogenase (ASAD), EC 1.2.1.11
   L-Aspartate 4-semialdehyde + NADP+ + phosphate <-> 4-Phospho-L-aspartate + H+ + NADPH  (cytosol)
   Genes: A1QA_RS0104220
   MetaNetX MNXR832

3. glycine cleavage complex (GCCb), EC 2.1.2.10
   S-Aminomethyldihydrolipoylprotein + 5,6,7,8-Tetrahydrofolate -> Dihydrolipolprotein + 5,10-Methylenetetrahydrofolate + Ammonium  (cytosol)
   Genes: unknown gene and A1QA_RS14000
   MetaNetX MNXR82977

4. Glycine Hydroxymethyltransferase, Reversible (GHMT2r), EC 2.1.2.1
   L-serine + 5,6,7,8-Tetrahydrofolate <-> Glycine + H2O + 5,10-Methylenetetrahydrofolate  (cytosol)
   Genes: A1QA_RS0101550
   Rhea 15484; KEGG R00945; MetaNetX MNXR100142

5. homoserine dehydrogenase (NADH) (HSDx), EC 1.1.1.3
   L-homoserine + NAD+ <-> L-Aspartate 4-semialdehyde + H+ + NADH  (cytosol)
   Genes: A1QA_RS0112105
   MetaNetX MNXR3044

6. homoserine dehydrogenase (NADPH) (HSDy), EC 1.1.1.3
   L-homoserine + NADP+ <-> L-Aspartate 4-semialdehyde + H+ + NADPH  (cytosol)
   Genes: A1QA_RS0112105
   MetaNetX MNXR3045

7. homoserine kinase (HSK), EC 2.7.1.39
   ATP + L-homoserine -> ADP + H+ + O-phosphonato-L-homoserine(2-)  (cytosol)
   Genes: A1QA_RS0112110
   Rhea 13988; KEGG R01771; MetaNetX MNXR100737

8. Threonine Synthase (THRS), EC 4.2.3.1
   H2O + O-phosphonato-L-homoserine(2-) -> phosphate + L-threonine  (cytosol)
   Genes: A1QA_RS0105175
   KEGG R01466; MetaNetX MNXR104846

9. L-Threonine Deaminase (THRD_L), EC 4.3.1.19
   L-threonine -> 2-Oxobutanoate + Ammonium  (cytosol)
   Genes: A1QA_RS0110680
   KEGG R00996; MetaNetX MNXR104714

10. 3-Phospho-D-glycerateNAD+ 2-oxidoreductase (PGCDr), EC 1.1.1.95
   3-Phospho-D-glycerate + NAD+ <-> 3-phosphonatooxypyruvate(3-) + H+ + NADH  (cytosol)
   Genes: A1QA_RS0105250 or A1QA_RS0106295
   MetaNetX MNXR4184

11. Phosphoserine Transaminase (PSERT), EC 2.6.1.52
   3-phosphonatooxypyruvate(3-) + L-glutamate -> 2-Oxoglutarate + O-Phospho-L-serine  (cytosol)
   Genes: A1QA_RS0105245
   Rhea 14332; KEGG R04173; MetaNetX MNXR103225

12. Phosphoserine Phosphatase (L-Serine) (PSP_L), EC 3.1.3.3
   H2O + O-Phospho-L-serine -> phosphate + L-serine  (cytosol)
   Genes: A1QA_RS0108210
   Rhea 21211; KEGG R00582; MetaNetX MNXR103260

Genes: A1QA_RS0104220, A1QA_RS0104225, A1QA_RS14000, A1QA_RS0101550, A1QA_RS0112105, A1QA_RS0112110, A1QA_RS0105250, A1QA_RS0106295, A1QA_RS0105245, A1QA_RS0108210, A1QA_RS0110680, A1QA_RS0105175